Organism: Hymenobacter polaris. Proteins placed by automatic annotation (unreviewed entries).

Other members. Genes: fahA (HHL22_02770, A0A7Y0AB48)

Pathway: L-phenylalanine degradation (amino-acid degradation) in Hymenobacter polaris.
